# Purine metabolism - Antechinus flavipes (yellow-footed antechinus)
KEGG pathway afz00230
Organism: Antechinus flavipes (yellow-footed antechinus) (Eukaryotes > Animals > Mammals > other Metatheria)
Derived from the reference map by orthology, which does not show that the pathway is active here.
Class: Metabolism > Nucleotide metabolism

De novo purine biosynthesis, PRPP + glutamine => IMP (module M00048, complete in this genome):
1) 5-Phospho-alpha-D-ribose 1-diphosphate + L-Glutamine => 5-Phosphoribosylamine. 5-Phosphoribosylamine + Diphosphate + L-Glutamate <=> L-Glutamine + 5-Phospho-alpha-D-ribose 1-diphosphate + H2O (R01072, EC 2.4.2.14). Catalysed by amidophosphoribosyltransferase: PPAT (127541801).
2) 5-Phosphoribosylamine => 5'-Phosphoribosylglycinamide. ATP + 5-Phosphoribosylamine + Glycine <=> ADP + Orthophosphate + 5'-Phosphoribosylglycinamide (R04144, EC 6.3.4.13). Catalysed by phosphoribosylamine--glycine ligase / phosphoribosylglycinamide formyltransferase / phosphoribosylformylglycinamidine cyclo-ligase: GART (127553854).
3) 5'-Phosphoribosylglycinamide => 5'-Phosphoribosyl-N-formylglycinamide. 10-Formyltetrahydrofolate + 5'-Phosphoribosylglycinamide <=> Tetrahydrofolate + 5'-Phosphoribosyl-N-formylglycinamide (R04325, EC 2.1.2.2). Catalysed by phosphoribosylamine--glycine ligase / phosphoribosylglycinamide formyltransferase / phosphoribosylformylglycinamidine cyclo-ligase: GART.
4) 5'-Phosphoribosyl-N-formylglycinamide => 2-(Formamido)-N1-(5'-phosphoribosyl)acetamidine. ATP + 5'-Phosphoribosyl-N-formylglycinamide + L-Glutamine + H2O <=> ADP + Orthophosphate + 2-(Formamido)-N1-(5'-phosphoribosyl)acetamidine + L-Glutamate (R04463, EC 6.3.5.3). Catalysed by phosphoribosylformylglycinamidine synthase: PFAS (127560841).
5) 2-(Formamido)-N1-(5'-phosphoribosyl)acetamidine => Aminoimidazole ribotide. ATP + 2-(Formamido)-N1-(5'-phosphoribosyl)acetamidine <=> ADP + Orthophosphate + Aminoimidazole ribotide (R04208, EC 6.3.3.1). Catalysed by phosphoribosylamine--glycine ligase / phosphoribosylglycinamide formyltransferase / phosphoribosylformylglycinamidine cyclo-ligase: GART.
6) Aminoimidazole ribotide => 5-Carboxyamino-1-(5-phospho-D-ribosyl)imidazole. Reaction R07404. No gene is listed for this step.
7) 5-Carboxyamino-1-(5-phospho-D-ribosyl)imidazole <=> 1-(5-Phospho-D-ribosyl)-5-amino-4-imidazolecarboxylate. Reaction R07405. No gene is listed for this step.
  Alternative to steps 6-7: Aminoimidazole ribotide <=> 1-(5-Phospho-D-ribosyl)-5-amino-4-imidazolecarboxylate. 1-(5-Phospho-D-ribosyl)-5-amino-4-imidazolecarboxylate <=> Aminoimidazole ribotide + CO2 (R04209, EC 4.1.1.21). Catalysed by phosphoribosylaminoimidazole carboxylase / phosphoribosylaminoimidazole-succinocarboxamide synthase: PAICS (127541800).
8) 1-(5-Phospho-D-ribosyl)-5-amino-4-imidazolecarboxylate <=> 1-(5'-Phosphoribosyl)-5-amino-4-(N-succinocarboxamide)-imidazole. ATP + 1-(5-Phospho-D-ribosyl)-5-amino-4-imidazolecarboxylate + L-Aspartate <=> ADP + Orthophosphate + 1-(5'-Phosphoribosyl)-5-amino-4-(N-succinocarboxamide)-imidazole (R04591, EC 6.3.2.6). Catalysed by phosphoribosylaminoimidazole carboxylase / phosphoribosylaminoimidazole-succinocarboxamide synthase: PAICS.
9) 1-(5'-Phosphoribosyl)-5-amino-4-(N-succinocarboxamide)-imidazole <=> 1-(5'-Phosphoribosyl)-5-amino-4-imidazolecarboxamide. 1-(5'-Phosphoribosyl)-5-amino-4-(N-succinocarboxamide)-imidazole <=> Fumarate + 1-(5'-Phosphoribosyl)-5-amino-4-imidazolecarboxamide (R04559, EC 4.3.2.2). Catalysed by adenylosuccinate lyase: ADSL (127538353).
10) 1-(5'-Phosphoribosyl)-5-amino-4-imidazolecarboxamide => 1-(5'-Phosphoribosyl)-5-formamido-4-imidazolecarboxamide. 10-Formyltetrahydrofolate + 1-(5'-Phosphoribosyl)-5-amino-4-imidazolecarboxamide <=> Tetrahydrofolate + 1-(5'-Phosphoribosyl)-5-formamido-4-imidazolecarboxamide (R04560, EC 2.1.2.3). Catalysed by phosphoribosylaminoimidazolecarboxamide formyltransferase / IMP cyclohydrolase: ATIC (127553142).
11) 1-(5'-Phosphoribosyl)-5-formamido-4-imidazolecarboxamide <=> IMP. IMP + H2O <=> 1-(5'-Phosphoribosyl)-5-formamido-4-imidazolecarboxamide (R01127, EC 3.5.4.10). Catalysed by phosphoribosylaminoimidazolecarboxamide formyltransferase / IMP cyclohydrolase: ATIC.

Adenine ribonucleotide degradation, AMP => Urate (module M00958, complete in this genome):
1) AMP => IMP. AMP + H2O <=> IMP + Ammonia (R00181, EC 3.5.4.6). Catalysed by AMP deaminase: AMPD3 (127540185).
2) IMP => Inosine. IMP + H2O <=> Inosine + Orthophosphate (R01126, EC 3.1.3.5). Catalysed by 5'-nucleotidase: 127541933, 127546299, NT5DC4 (127547606), NT5C2 (127551535), NT5C1A (127555463), NT5C (127560483), NT5M (127562101); 5'-nucleotidase: NT5E (127561970).
3) From the substrate of step 1: AMP => Adenosine. AMP + H2O <=> Adenosine + Orthophosphate (R00183, EC 3.1.3.5). Catalysed by 5'-nucleotidase: 127541933, 127546299, NT5DC4, NT5C2, NT5C1A, NT5C, NT5M; 5'-nucleotidase: NT5E.
4) Adenosine => Inosine. Adenosine + H2O <=> Inosine + Ammonia (R01560, EC 3.5.4.4). Catalysed by adenosine deaminase: ADA (127548864); purine-nucleoside/S-methyl-5'-thioadenosine phosphorylase / adenosine deaminase: LACC1 (127553260); adenosine deaminase CECR1: ADA2 (127564228).
5) Inosine <=> Hypoxanthine. Inosine + Orthophosphate <=> Hypoxanthine + alpha-D-Ribose 1-phosphate (R01863, EC 2.4.2.1). Catalysed by purine-nucleoside phosphorylase: PNP (127549140); purine-nucleoside/S-methyl-5'-thioadenosine phosphorylase / adenosine deaminase: LACC1.
6) Hypoxanthine => Xanthine. Hypoxanthine + NAD+ + H2O <=> Xanthine + NADH + H+ (R01768, EC 1.17.1.4). Catalysed by xanthine dehydrogenase/oxidase: XDH (127548630). Alternatively: Hypoxanthine + Oxygen + H2O <=> Xanthine + Hydrogen peroxide (R01769, EC 1.17.3.2). Catalysed by xanthine dehydrogenase/oxidase: XDH.
7) Xanthine => Urate. Xanthine + NAD+ + H2O <=> Urate + NADH + H+ (R02103, EC 1.17.1.4). Catalysed by xanthine dehydrogenase/oxidase: XDH. Alternatively: Xanthine + H2O + Oxygen <=> Urate + Hydrogen peroxide (R02107, EC 1.17.3.2). Catalysed by xanthine dehydrogenase/oxidase: XDH.

Purine degradation, xanthine => urea (module M00546, complete in this genome):
1) Xanthine => Urate. Reaction R02103 (XDH), as in step 7 of module M00958. Alternatively: Reaction R02107 (XDH), as in step 7 of module M00958.
2) Urate => 5-Hydroxyisourate. Urate + Oxygen + H2O <=> 5-Hydroxyisourate + Hydrogen peroxide (R02106, EC 1.7.3.3). Catalysed by urate oxidase: 127563018.
3) 5-Hydroxyisourate => 5-Hydroxy-2-oxo-4-ureido-2,5-dihydro-1H-imidazole-5-carboxylate. 5-Hydroxyisourate + H2O <=> 5-Hydroxy-2-oxo-4-ureido-2,5-dihydro-1H-imidazole-5-carboxylate (R06601, EC 3.5.2.17). Catalysed by 5-hydroxyisourate hydrolase: 127547757.
4) 5-Hydroxy-2-oxo-4-ureido-2,5-dihydro-1H-imidazole-5-carboxylate => (S)-Allantoin. 5-Hydroxy-2-oxo-4-ureido-2,5-dihydro-1H-imidazole-5-carboxylate <=> (S)-Allantoin + CO2 (R06604, EC 4.1.1.97). Catalysed by 2-oxo-4-hydroxy-4-carboxy-5-ureidoimidazoline decarboxylase: URAD (127554720).
5) (S)-Allantoin <=> Allantoate. (S)-Allantoin + H2O <=> Allantoate (R02425, EC 3.5.2.5). Catalysed by allantoinase: 127556968.
6) Allantoate <=> Urea. Allantoate + H2O <=> (S)-Ureidoglycolate + Urea (R02422, EC 3.5.3.4). Catalysed by allantoicase: ALLC (127548595).

Guanine ribonucleotide degradation, GMP => Urate (module M00959, complete in this genome):
1) GMP => Guanosine. GMP + H2O <=> Guanosine + Orthophosphate (R01227, EC 3.1.3.5). Catalysed by 5'-nucleotidase: 127541933, 127546299, NT5DC4, NT5C2, NT5C1A, NT5C, NT5M; 5'-nucleotidase: NT5E.
2) Guanosine <=> Guanine. Guanosine + Orthophosphate <=> Guanine + alpha-D-Ribose 1-phosphate (R02147, EC 2.4.2.1). Catalysed by purine-nucleoside phosphorylase: PNP; purine-nucleoside/S-methyl-5'-thioadenosine phosphorylase / adenosine deaminase: LACC1.
3) Guanine => Xanthine. Guanine + H2O <=> Xanthine + Ammonia (R01676, EC 3.5.4.3). Catalysed by guanine deaminase: GDA (127538388).
4) Xanthine => Urate. Reaction R02103 (XDH), as in step 7 of module M00958. Alternatively: Reaction R02107 (XDH), as in step 7 of module M00958.

Adenine ribonucleotide biosynthesis, IMP => ADP,ATP (module M00049, complete in this genome):
1) IMP => N6-(1,2-Dicarboxyethyl)-AMP. Reaction R01135. No gene is listed for this step.
2) N6-(1,2-Dicarboxyethyl)-AMP => AMP. N6-(1,2-Dicarboxyethyl)-AMP <=> Fumarate + AMP (R01083, EC 4.3.2.2). Catalysed by adenylosuccinate lyase: ADSL.
3) AMP <=> ADP. ATP + AMP <=> 2 ADP (R00127, EC 2.7.4.3). Catalysed by adenylate kinase: AK7 (127549931), AK5 (127563121), AK4 (127563195); adenylate kinase: AK6 (127559093), 127559370; adenylate/nucleoside-diphosphate kinase: AK9 (127561519). Alternatively: Nucleoside triphosphate + AMP <=> NDP + ADP (R00333, EC 2.7.4.10). Catalysed by nucleoside-triphosphate--adenylate kinase: AK3 (127555490).
4) ADP <=> ATP. ATP + NDP <=> ADP + Nucleoside triphosphate (R00331, EC 2.7.4.6). Catalysed by nucleoside-diphosphate kinase: NME6 (127539008), NME4 (127542955), NME3 (127543396), 127560046, 127560047, NME7 (127562931), 127564258; adenylate/nucleoside-diphosphate kinase: AK9.

Deoxyribonucleotide biosynthesis, ADP/GDP/CDP/UDP => dATP/dGTP/dCTP/dUTP (module M00053, complete in this genome):
1) ADP => dADP. dADP + Thioredoxin disulfide + H2O <=> Thioredoxin + ADP (R02017, EC 1.17.4.1). Catalysed by ribonucleoside-diphosphate reductase subunit M1: RRM1 (127555272); ribonucleoside-diphosphate reductase subunit M2: RRM2B (127544345), RRM2 (127548691).
2) dADP <=> dATP. ATP + dADP <=> ADP + dATP (R01137, EC 2.7.4.6). Catalysed by nucleoside-diphosphate kinase: NME6, NME4, NME3, 127560046, 127560047, NME7, 127564258; adenylate/nucleoside-diphosphate kinase: AK9.
3) New starting compound: GDP => dGDP. dGDP + Thioredoxin disulfide + H2O <=> GDP + Thioredoxin (R02019, EC 1.17.4.1). Catalysed by ribonucleoside-diphosphate reductase subunit M1: RRM1; ribonucleoside-diphosphate reductase subunit M2: RRM2B, RRM2.
4) dGDP <=> dGTP. ATP + dGDP <=> ADP + dGTP (R01857, EC 2.7.4.6). Catalysed by nucleoside-diphosphate kinase: NME6, NME4, NME3, 127560046, 127560047, NME7, 127564258; adenylate/nucleoside-diphosphate kinase: AK9.
5) New starting compound: CDP => dCDP. dCDP + Thioredoxin disulfide + H2O <=> Thioredoxin + CDP (R02024, EC 1.17.4.1). Catalysed by ribonucleoside-diphosphate reductase subunit M1: RRM1; ribonucleoside-diphosphate reductase subunit M2: RRM2B, RRM2.
6) dCDP => dCTP. ATP + dCDP <=> ADP + dCTP (R02326, EC 2.7.4.6). Catalysed by nucleoside-diphosphate kinase: NME6, NME4, NME3, 127560046, 127560047, NME7, 127564258; adenylate/nucleoside-diphosphate kinase: AK9.
7) New starting compound: UDP => dUDP. dUDP + Thioredoxin disulfide + H2O <=> Thioredoxin + UDP (R02018, EC 1.17.4.1). Catalysed by ribonucleoside-diphosphate reductase subunit M1: RRM1; ribonucleoside-diphosphate reductase subunit M2: RRM2B, RRM2.
8) dUDP => dUTP. ATP + dUDP <=> ADP + dUTP (R02331, EC 2.7.4.6). Catalysed by nucleoside-diphosphate kinase: NME6, NME4, NME3, 127560046, 127560047, NME7, 127564258; adenylate/nucleoside-diphosphate kinase: AK9.

Guanine ribonucleotide biosynthesis, IMP => GDP,GTP (module M00050, partly present):
1) IMP => Xanthosine 5'-phosphate. IMP + NAD+ + H2O <=> Xanthosine 5'-phosphate + NADH + H+ (R01130, EC 1.1.1.205). Catalysed by IMP dehydrogenase: IMPDH1 (127537882).
2) Xanthosine 5'-phosphate => GMP. ATP + Xanthosine 5'-phosphate + Ammonia <=> AMP + Diphosphate + GMP (R01230, EC 6.3.5.2). Catalysed by GMP synthase (glutamine-hydrolysing): GMPS (127552811). Alternatively: ATP + Xanthosine 5'-phosphate + L-Glutamine + H2O <=> AMP + Diphosphate + GMP + L-Glutamate (R01231, EC 6.3.5.2). Catalysed by GMP synthase (glutamine-hydrolysing): GMPS.
3) GMP <=> GDP. Reaction R00332. No gene is listed for this step.
4) GDP <=> GTP. ATP + GDP <=> ADP + GTP (R00330, EC 2.7.4.6). Catalysed by nucleoside-diphosphate kinase: NME6, NME4, NME3, 127560046, 127560047, NME7, 127564258; adenylate/nucleoside-diphosphate kinase: AK9.

Further reactions:
  D-Ribose 5-phosphate => 5-Phospho-alpha-D-ribose 1-diphosphate. ATP + D-Ribose 5-phosphate <=> AMP + 5-Phospho-alpha-D-ribose 1-diphosphate (R01049, EC 2.7.6.1). Catalysed by ribose-phosphate pyrophosphokinase: 127542486, PRPS2 (127553641).
  1-(5'-Phosphoribosyl)-5-amino-4-imidazolecarboxamide <=> 5-Amino-4-imidazolecarboxyamide. 1-(5'-Phosphoribosyl)-5-amino-4-imidazolecarboxamide + Diphosphate <=> 5-Amino-4-imidazolecarboxyamide + 5-Phospho-alpha-D-ribose 1-diphosphate (R04378, EC 2.4.2.7). Catalysed by adenine phosphoribosyltransferase: APRT (127547790).
  Hypoxanthine => IMP. IMP + Diphosphate <=> Hypoxanthine + 5-Phospho-alpha-D-ribose 1-diphosphate (R01132, EC 2.4.2.8). Catalysed by hypoxanthine phosphoribosyltransferase: 127538171, HPRT1 (127543659), 127545326, 127557400.
  Adenine <=> Deoxyadenosine. Deoxyadenosine + Orthophosphate <=> Adenine + 2-Deoxy-D-ribose 1-phosphate (R02557, EC 2.4.2.1). Catalysed by purine-nucleoside phosphorylase: PNP.
  Deoxyadenosine => dAMP. ATP + Deoxyadenosine <=> ADP + dAMP (R02089, EC 2.7.1.76). Catalysed by deoxycitidine/deoxyadenosine/deoxyguanosine kinase: DCK (127540204).
  dAMP <=> dADP. ATP + dAMP <=> ADP + dADP (R01547, EC 2.7.4.3). Catalysed by adenylate kinase: AK7, AK5, AK4; adenylate kinase: AK6, 127559370; adenylate/nucleoside-diphosphate kinase: AK9.
  dAMP <=> Deoxyadenosine. dAMP + H2O <=> Deoxyadenosine + Orthophosphate (R02088, EC 3.1.3.5, 3.1.3.89). Catalysed by 5'-nucleotidase: 127541933, 127546299, NT5DC4, NT5C2, NT5C1A, NT5C, NT5M; 5'-deoxynucleotidase: HDDC2 (127562179); 5'-nucleotidase: NT5E.
  Deoxyadenosine => Deoxyinosine. Deoxyadenosine + H2O <=> Deoxyinosine + Ammonia (R02556, EC 3.5.4.4). Catalysed by adenosine deaminase: ADA; adenosine deaminase CECR1: ADA2.
  Deoxyinosine <=> Hypoxanthine. Deoxyinosine + Orthophosphate <=> Hypoxanthine + 2-Deoxy-D-ribose 1-phosphate (R02748, EC 2.4.2.1). Catalysed by purine-nucleoside phosphorylase: PNP.
  Adenine => 8-Hydroxyadenine. Adenine + NAD+ + H2O <=> 8-Hydroxyadenine + NADH + H+ (R12987, EC 1.17.1.4). Catalysed by xanthine dehydrogenase/oxidase: XDH.
  8-Hydroxyadenine => 2,8-Dihydroxyadenine. 8-Hydroxyadenine + NAD+ + H2O <=> 2,8-Dihydroxyadenine + NADH + H+ (R12988, EC 1.17.1.4). Catalysed by xanthine dehydrogenase/oxidase: XDH.
  8-Hydroxyadenine => 2,8-Dihydroxyadenine. 8-Hydroxyadenine + H2O + Oxygen <=> 2,8-Dihydroxyadenine + Hydrogen peroxide (R12990, EC 1.17.3.2). Catalysed by xanthine dehydrogenase/oxidase: XDH.
  Adenine => 8-Hydroxyadenine. Adenine + H2O + Oxygen <=> 8-Hydroxyadenine + Hydrogen peroxide (R12989, EC 1.17.3.2). Catalysed by xanthine dehydrogenase/oxidase: XDH.
  AMP <=> Adenine. AMP + Diphosphate <=> Adenine + 5-Phospho-alpha-D-ribose 1-diphosphate (R00190, EC 2.4.2.7). Catalysed by adenine phosphoribosyltransferase: APRT.
  Adenosine <=> AMP. ATP + Adenosine <=> ADP + AMP (R00185, EC 2.7.1.20). Catalysed by adenosine kinase: ADK (127551899).
  Adenosine <=> Adenine. Adenosine + Orthophosphate <=> Adenine + alpha-D-Ribose 1-phosphate (R01561, EC 2.4.2.1). Catalysed by purine-nucleoside phosphorylase: PNP; purine-nucleoside/S-methyl-5'-thioadenosine phosphorylase / adenosine deaminase: LACC1.
  Xanthine => Xanthosine 5'-phosphate. Xanthosine 5'-phosphate + Diphosphate <=> Xanthine + 5-Phospho-alpha-D-ribose 1-diphosphate (R02142, EC 2.4.2.8). Catalysed by hypoxanthine phosphoribosyltransferase: 127538171, HPRT1, 127545326, 127557400.
  Xanthosine 5'-phosphate => Xanthosine. Xanthosine 5'-phosphate + H2O <=> Xanthosine + Orthophosphate (R02719, EC 3.1.3.5). Catalysed by 5'-nucleotidase: 127541933, 127546299, NT5DC4, NT5C2, NT5C1A, NT5C, NT5M; 5'-nucleotidase: NT5E.
  Xanthosine <=> Xanthine. Xanthosine + Orthophosphate <=> Xanthine + alpha-D-Ribose 1-phosphate (R02297, EC 2.4.2.1). Catalysed by purine-nucleoside phosphorylase: PNP.
  ADP => AMP. ADP + H2O <=> AMP + Orthophosphate (R00122, EC 3.6.1.5). Catalysed by apyrase: 127549065, ENTPD8 (127549100), ENTPD1 (127551728), ENTPD3 (127564636).
  P1,P4-Bis(5'-adenosyl)tetraphosphate => ATP. P1,P4-Bis(5'-adenosyl)tetraphosphate + H2O <=> ATP + AMP (R00184, EC 3.6.1.17). Catalysed by bis(5'-nucleosidyl)-tetraphosphatase: NUDT2 (127540977).
  ATP => ADP. ATP + H2O <=> ADP + Orthophosphate (R00086, EC 3.6.1.15, 3.6.1.5, 3.6.1.-). Catalysed by adenosinetriphosphatase: ENTPD2 (127549110); apyrase: 127549065, ENTPD8, ENTPD1, ENTPD3; nucleoside-triphosphatase: NTPCR (127559655).
  ATP => AMP. ATP + H2O <=> AMP + Diphosphate (R00087, EC 3.6.1.9). Catalysed by ectonucleotide pyrophosphatase/phosphodiesterase family member 1/3: ENPP1 (127562211), ENPP3 (127562213).
  ATP => 3',5'-Cyclic AMP. ATP <=> 3',5'-Cyclic AMP + Diphosphate (R00089, EC 4.6.1.1). Catalysed by adenylate cyclase 1: ADCY1 (127544134); adenylate cyclase 2: ADCY2 (127543614); adenylate cyclase 3: ADCY3 (127548786); adenylate cyclase 4: ADCY4 (127551100); adenylate cyclase 5: ADCY5 (127554148); adenylate cyclase 6: ADCY6 (127564773); adenylate cyclase 7: ADCY7 (127550695); adenylate cyclase 8: ADCY8 (127544457); adenylate cyclase 9: ADCY9 (127542142); adenylate cyclase 10: ADCY10 (127561645).
  3',5'-Cyclic AMP => AMP. 3',5'-Cyclic AMP + H2O <=> AMP (R00191, EC 3.1.4.17, 3.1.4.53). Catalysed by cAMP-specific phosphodiesterase 4: PDE4C (127545214); cGMP-inhibited 3',5'-cyclic phosphodiesterase B: PDE3B (127542140); dual 3',5'-cyclic-AMP and -GMP phosphodiesterase 11: PDE11A (127557290); calcium/calmodulin-dependent 3',5'-cyclic nucleotide phosphodiesterase: PDE1B (127539307); cGMP-dependent 3',5'-cyclic phosphodiesterase: PDE2A (127555106); high affinity cAMP-specific 3',5'-cyclic phosphodiesterase 7: PDE7B (127562244); cAMP and cAMP-inhibited cGMP 3',5'-cyclic phosphodiesterase 10: PDE10A (127562403); cGMP-inhibited 3',5'-cyclic phosphodiesterase A: PDE3A (127537968).
  GMP => IMP. IMP + Ammonia + NADP+ <=> GMP + NADPH + H+ (R01134, EC 1.7.1.7). Catalysed by GMP reductase: GMPR2 (127551087).
  Guanine => GMP. GMP + Diphosphate <=> Guanine + 5-Phospho-alpha-D-ribose 1-diphosphate (R01229, EC 2.4.2.8). Catalysed by hypoxanthine phosphoribosyltransferase: 127538171, HPRT1, 127545326, 127557400.
  GDP => GMP. GDP + H2O <=> GMP + Orthophosphate (R00328, EC 3.6.1.5, 3.6.1.6). Catalysed by apyrase: 127549065, ENTPD8, ENTPD1, ENTPD3; ectonucleoside triphosphate diphosphohydrolase 5/6: ENTPD6 (127548416), ENTPD5 (127549517); soluble calcium-activated nucleotidase 1: CANT1 (127560685); ectonucleoside triphosphate diphosphohydrolase 4: ENTPD4 (127547352).
  dGTP => dGMP. dGTP + H2O <=> dGMP + Diphosphate (R01855, EC 3.6.1.-). Catalysed by XTP/dITP diphosphohydrolase: ITPA (127539627).
  dGMP <=> Deoxyguanosine. dGMP + H2O <=> Deoxyguanosine + Orthophosphate (R01968, EC 3.1.3.5, 3.1.3.89). Catalysed by 5'-nucleotidase: 127541933, 127546299, NT5DC4, NT5C2, NT5C1A, NT5C, NT5M; 5'-deoxynucleotidase: HDDC2; 5'-nucleotidase: NT5E.
  Deoxyguanosine <=> dGMP. ATP + Deoxyguanosine <=> ADP + dGMP (R01967, EC 2.7.1.113). Catalysed by deoxycitidine/deoxyadenosine/deoxyguanosine kinase: DCK; deoxyguanosine kinase: DGUOK (127547321).
  N6-Succino-2-amino-2'-deoxyadenylate => dZMP. N6-Succino-2-amino-2'-deoxyadenylate <=> dZMP + Fumarate (R12851, EC 4.3.2.2). Catalysed by adenylosuccinate lyase: ADSL.
  dZDP => dZTP. dZDP + ATP <=> dZTP + ADP (R12853, EC 2.7.4.6). Catalysed by nucleoside-diphosphate kinase: NME6, NME4, NME3, 127560046, 127560047, NME7, 127564258.
  Deoxyguanosine <=> Guanine. Deoxyguanosine + Orthophosphate <=> Guanine + 2-Deoxy-D-ribose 1-phosphate (R01969, EC 2.4.2.1). Catalysed by purine-nucleoside phosphorylase: PNP.
  GTP => GDP. GTP + H2O <=> GDP + Orthophosphate (R00335, EC 3.6.1.5). Catalysed by apyrase: 127549065, ENTPD8, ENTPD1, ENTPD3.
  GTP => GMP. GTP + H2O <=> GMP + Diphosphate (R00426, EC 3.6.1.9). Catalysed by ectonucleotide pyrophosphatase/phosphodiesterase family member 1/3: ENPP1, ENPP3.
  Guanosine 3'-diphosphate 5'-triphosphate <=> Guanosine 3',5'-bis(diphosphate). Guanosine 3'-diphosphate 5'-triphosphate + H2O <=> Guanosine 3',5'-bis(diphosphate) + Orthophosphate (R03409, EC 3.6.1.11). Catalysed by exopolyphosphatase: PRUNE1 (127559094).
  GTP => 3',5'-Cyclic GMP. GTP <=> 3',5'-Cyclic GMP + Diphosphate (R00434, EC 4.6.1.1, 4.6.1.2). Catalysed by adenylate cyclase 1: ADCY1; adenylate cyclase 2: ADCY2; adenylate cyclase 3: ADCY3; adenylate cyclase 4: ADCY4; adenylate cyclase 5: ADCY5; adenylate cyclase 6: ADCY6; adenylate cyclase 7: ADCY7; adenylate cyclase 8: ADCY8; adenylate cyclase 9: ADCY9; adenylate cyclase 10: ADCY10; guanylate cyclase soluble subunit beta: GUCY1B1 (127541757); heat-stable enterotoxin receptor: GUCY2C (127564357); guanylate cyclase 2D/E: GUCY2F (127557364), GUCY2D (127559059); atrial natriuretic peptide receptor 1: NPR1 (127559885); atrial natriuretic peptide receptor 2: NPR2 (127540311); guanylate cyclase 2G: 127546925.
  3',5'-Cyclic GMP => GMP. 3',5'-Cyclic GMP + H2O <=> GMP (R01234, EC 3.1.4.17, 3.1.4.35). Catalysed by rod cGMP-specific 3',5'-cyclic phosphodiesterase subunit alpha: PDE6A (127550076); cGMP-inhibited 3',5'-cyclic phosphodiesterase B: PDE3B; dual 3',5'-cyclic-AMP and -GMP phosphodiesterase 11: PDE11A; calcium/calmodulin-dependent 3',5'-cyclic nucleotide phosphodiesterase: PDE1B; rod cGMP-specific 3',5'-cyclic phosphodiesterase subunit beta: PDE6B (127540248); cone cGMP-specific 3',5'-cyclic phosphodiesterase subunit alpha': PDE6C (127551707); retinal rod rhodopsin-sensitive cGMP 3',5'-cyclic phosphodiesterase subunit delta: PDE6D (127563262); retinal cone rhodopsin-sensitive cGMP 3',5'-cyclic phosphodiesterase subunit gamma: PDE6H (127564301); high affinity cGMP-specific 3',5'-cyclic phosphodiesterase 9: PDE9A (127553801); cGMP-specific 3',5'-cyclic phosphodiesterase: PDE5A (127541230); cGMP-dependent 3',5'-cyclic phosphodiesterase: PDE2A; cAMP and cAMP-inhibited cGMP 3',5'-cyclic phosphodiesterase 10: PDE10A; cGMP-inhibited 3',5'-cyclic phosphodiesterase A: PDE3A.
  GTP => P1,P4-Bis(5'-guanosyl) tetraphosphate. P1,P4-Bis(5'-guanosyl) tetraphosphate + H2O <=> GTP + GMP (R01232, EC 3.6.1.17). Catalysed by bis(5'-nucleosidyl)-tetraphosphatase: NUDT2.
  P1,P3-Bis(5'-adenosyl) triphosphate => ADP. P1,P3-Bis(5'-adenosyl) triphosphate + H2O <=> ADP + AMP (R00187, EC 3.6.1.29). Catalysed by bis(5'-adenosyl)-triphosphatase: FHIT (127550798); ectonucleotide pyrophosphatase/phosphodiesterase family member 4: ENPP4 (127561815).
  ITP => IDP. ITP + H2O <=> IDP + Orthophosphate (R00719, EC 3.6.1.5). Catalysed by apyrase: 127549065, ENTPD8, ENTPD1, ENTPD3.
  IDP <=> ITP. ATP + IDP <=> ADP + ITP (R00722, EC 2.7.4.6). Catalysed by nucleoside-diphosphate kinase: NME6, NME4, NME3, 127560046, 127560047, NME7, 127564258; adenylate/nucleoside-diphosphate kinase: AK9.
  ITP => IMP. ITP + H2O <=> IMP + Diphosphate (R00720, EC 3.6.1.66). Catalysed by XTP/dITP diphosphohydrolase: ITPA.
  IDP => IMP. IDP + H2O <=> IMP + Orthophosphate (R00961, EC 3.6.1.5, 3.6.1.6, 3.6.1.64). Catalysed by apyrase: 127549065, ENTPD8, ENTPD1, ENTPD3; ectonucleoside triphosphate diphosphohydrolase 5/6: ENTPD6, ENTPD5; soluble calcium-activated nucleotidase 1: CANT1; ectonucleoside triphosphate diphosphohydrolase 4: ENTPD4; U8 snoRNA-decapping enzyme: NUDT16 (127542371).
  ADP-ribose => D-Ribose 5-phosphate. ADP-ribose + H2O <=> AMP + D-Ribose 5-phosphate (R01054, EC 3.6.1.13, 3.6.1.53). Catalysed by manganese-dependent ADP-ribose/CDP-alcohol diphosphatase: ADPRM (127560735); ADP-ribose diphosphatase / 8-oxo-dGDP phosphatase / ADP-D-ribose pyrophosphorylase: NUDT5 (127537985); ADP-ribose diphosphatase: 127554369.
  alpha-D-Ribose 1-phosphate <=> D-Ribose 5-phosphate (R01057, EC 5.4.2.2, 5.4.2.7). Catalysed by phosphoglucomutase: PGM1 (127563210); phosphoglucomutase / phosphopentomutase: PGM2 (127540045).
  P1,P4-Bis(5'-xanthosyl) tetraphosphate => XTP. P1,P4-Bis(5'-xanthosyl) tetraphosphate + H2O <=> XTP + Xanthosine 5'-phosphate (R02805, EC 3.6.1.17). Catalysed by bis(5'-nucleosidyl)-tetraphosphatase: NUDT2.
  XTP => Xanthosine 5'-phosphate. XTP + H2O <=> Xanthosine 5'-phosphate + Diphosphate (R02720, EC 3.6.1.66). Catalysed by XTP/dITP diphosphohydrolase: ITPA.
  dIDP <=> dITP. ATP + dIDP <=> ADP + dITP (R03530, EC 2.7.4.6). Catalysed by nucleoside-diphosphate kinase: NME6, NME4, NME3, 127560046, 127560047, NME7, 127564258; adenylate/nucleoside-diphosphate kinase: AK9.
  dITP => 2'-Deoxyinosine 5'-phosphate. dITP + H2O <=> 2'-Deoxyinosine 5'-phosphate + Diphosphate (R03531, EC 3.6.1.66). Catalysed by XTP/dITP diphosphohydrolase: ITPA.
  dIDP => 2'-Deoxyinosine 5'-phosphate. dIDP + H2O <=> 2'-Deoxyinosine 5'-phosphate + Orthophosphate (R10235, EC 3.6.1.64). Catalysed by U8 snoRNA-decapping enzyme: NUDT16.

Modules complete in this genome:
  De novo purine biosynthesis, PRPP + glutamine => IMP (M00048)
  Adenine ribonucleotide biosynthesis, IMP => ADP,ATP (M00049)
  Deoxyribonucleotide biosynthesis, ADP/GDP/CDP/UDP => dATP/dGTP/dCTP/dUTP (M00053)
  PRPP biosynthesis, ribose-5P => PRPP (M00005)
  Purine degradation, xanthine => urea (M00546)
  Guanine ribonucleotide degradation, GMP => Urate (M00959)
  Adenine ribonucleotide degradation, AMP => Urate (M00958)
